# Prodigiosin biosynthesis - Streptomyces albidicamelliae
KEGG pathway sabd00333
Organism: Streptomyces albidicamelliae (Prokaryotes > Bacteria > Actinomycetota > Streptomyces)
The steps and any description are KEGG's general ones. This genome's genes are matched to them by orthology.
Only part of this genome's gene assignments is listed here.
Class: Metabolism > Biosynthesis of other secondary metabolites

Reactions:
- Malonyl-CoA => Dodecanoyl-[acyl-carrier protein]. Malonyl-CoA + Acetyl-CoA <=> Dodecanoyl-[acyl-carrier protein] (R11671). Catalysed by 3-oxoacyl-[acyl-carrier protein] reductase: N8I86_10220, N8I86_34660.
